# exudative vitreoretinopathy 5

Organism: Mus musculus
Source: Rat Genome Database disease ontology annotations
Evidence codes: ISO sequence orthology

An exudative vitreoretinopathy that has material basis in heterozygous mutation in the TSPAN12 gene on chromosome 7q31.31.

Genes annotated directly (1):
- Tspan12 (tetraspanin 12): ISO from CTD; ISO from OMIM; ISO from ClinVar PMID:20159111

Identifier: DOID:0111408
Synonyms: EVR5
Parent terms: is a exudative vitreoretinopathy; is a autosomal dominant disease
